Carbohydrate-active enzymes of one genome, by CAZy family (locus or protein name [GenBank protein]).
Glycoside Hydrolases (GH) in 13 proteins; GlycosylTransferases (GT) in 22 proteins; Polysaccharide Lyases (PL) in 2 proteins; Carbohydrate Esterases (CE) in 2 proteins; Carbohydrate-Binding Modules (CBM) in 4 proteins

GH1 (2): FOV71_06640 (LacG) [QHG57688.1]; FOV71_10505 [QHG58376.1]
GH13 (2): FOV71_11550 (TreC) [QHG58550.1]; FOV71_02835 [QHG57067.1]
GH32 (1): FOV71_05785 [QHG57551.1]
GH73 (3): FOV71_09005 [QHG58116.1]; FOV71_04185 [QHG57314.1]; FOV71_00320 [QHG56624.1]
GH170 (1): FOV71_10110 [QHG59047.1]
GHnc (4): FOV71_05395 [QHG57487.1]; FOV71_06115 (SceD) [QHG57602.1]; FOV71_09655 [QHG59039.1]; FOV71_08575 (IsaA) [QHG58036.1]
GT2 (5): FOV71_10465 [QHG58368.1]; FOV71_09115 (PgaC) [QHG58137.1]; FOV71_12900 [QHG58766.1]; FOV71_12575 [QHG58708.1]; FOV71_08545 [QHG58031.1]
GT4 (8): FOV71_12140 [QHG58635.1]; FOV71_02575 (BshA) [QHG57021.1]; FOV71_09805 [QHG58251.1]; FOV71_09940 [QHG58274.1]; FOV71_09025 (GtfA) [QHG58120.1]; FOV71_00220 (fragment) [QHG56605.1]; FOV71_09955 [QHG58277.1]; FOV71_12135 [QHG58634.1]
GT8 (1): FOV71_09020 (GtfB) [QHG58119.1]
GT26 (1): FOV71_12555 [QHG58704.1]
GT28 (2): FOV71_02365 [QHG56983.1]; FOV71_00110 [QHG56589.1]
GT51 (3): FOV71_04940 [QHG57410.1]; FOV71_02530 [QHG57012.1]; FOV71_03945 [QHG57271.1]
GT119 (2): FOV71_00645 [QHG56685.1]; FOV71_06050 [QHG57591.1]
PL8 (2): FOV71_06715 [QHG57700.1]; FOV71_04345 [QHG57341.1]
CE4 (1): FOV71_09125 (IcaB) [QHG58139.1]
CE9 (1): FOV71_12885 (NagA) [QHG58763.1]
CBM50 (2): FOV71_02685 (EbpS) [QHG57041.1]; FOV71_13185 [QHG58817.1]
CBM50+CBM50 (1): FOV71_12700 [QHG58729.1]
CBM50+CBM50+CBM50 (1): FOV71_11495 (AaA) [QHG58540.1]

This is Staphylococcus aureus 6538P.